# Protein homeostasis > ubiquitin-proteasome system > membrane-associated protein degradation > lipid droplet-associated protein degradation (LDAD)

Organism: Vaccinium macrocarpon
Source: MapMan bin assignment (PLAZA 5.0)

Protein homeostasis > ubiquitin-proteasome system > membrane-associated protein degradation > lipid droplet-associated protein degradation (LDAD) > substrate-to-CDC48 bridging factor (PUX10) (1):
vmacro11516

Identifier: 19.2.4.4
Parent bin: Protein homeostasis > ubiquitin-proteasome system > membrane-associated protein degradation
Child terms with annotated genes: Protein homeostasis > ubiquitin-proteasome system > membrane-associated protein degradation > lipid droplet-associated protein degradation (LDAD) > substrate-to-CDC48 bridging factor (PUX10) (1)
